Protein lipoylation via exogenous pathway in Promerops cafer

Class: Protein modification. Proteins placed by automatic annotation (unreviewed entries).

Sub-pathway: protein N(6)-(lipoyl)lysine from lipoate
Step 2 of 2: lipoyl amidotransferase (EC 2.3.1.200). Genes: Lipt1 (PROCAF_R09295, A0A7K6Y2C7)
  N(6)-[(R)-lipoyl]-L-lysyl-[glycine-cleavage complex H protein] + L-lysyl-[lipoyl-carrier protein] = L-lysyl-[glycine-cleavage complex H protein] + N(6)-[(R)-lipoyl]-L-lysyl-[lipoyl-carrier protein] [RHEA:16413]
  (R)-lipoyl-5'-AMP + L-lysyl-[lipoyl-carrier protein] = N(6)-[(R)-lipoyl]-L-lysyl-[lipoyl-carrier protein] + AMP + 2 H(+) [RHEA:20473]
